A KEGG organism pathway
Organism: Treponema sp. OMZ 838 (Prokaryotes > Bacteria > Spirochaetota > Treponema)
Projected from a reference pathway through KEGG orthologs, so not all of it need apply to this organism.

Reactions:
  Propanoyl-CoA <=> Propenoyl-CoA. Electron-transferring flavoprotein + Propanoyl-CoA <=> Reduced electron-transferring flavoprotein + Propenoyl-CoA (R04432, EC 1.3.8.1). Catalysed by butyryl-CoA dehydrogenase: JO41_08815.
  Propanoyl phosphate <=> Propanoyl-CoA. Propanoyl-CoA + Orthophosphate <=> Propanoyl phosphate + CoA (R00921, EC 2.3.1.8). Catalysed by phosphate acetyltransferase: JO41_03500.
  2-Oxobutanoate <=> Propanoyl-CoA. 2-Oxobutanoate + CoA <=> Propanoyl-CoA + Formate (R06987, EC 2.3.1.54). Catalysed by formate C-acetyltransferase: JO41_02640.
  Propanoate <=> Propanoyl phosphate. ATP + Propanoate <=> ADP + Propanoyl phosphate (R01353, EC 2.7.2.1). Catalysed by acetate kinase: JO41_02620.
  Acetyl-CoA => Malonyl-CoA. ATP + Acetyl-CoA + HCO3- <=> ADP + Orthophosphate + Malonyl-CoA (R00742, EC 6.4.1.2). Catalysed by acetyl-CoA carboxylase, biotin carboxylase subunit: JO41_06720; acetyl-CoA carboxylase carboxyl transferase subunit alpha: JO41_06710; acetyl-CoA carboxylase carboxyl transferase subunit beta: JO41_06715; acetyl-CoA carboxylase biotin carboxyl carrier protein: JO41_06725.
  2-Hydroxybutanoic acid <=> 2-Oxobutanoate. 2-Hydroxybutanoic acid + NAD+ <=> 2-Oxobutanoate + NADH + H+ (R01000, EC 1.1.1.27). Catalysed by L-lactate dehydrogenase: JO41_06430.

Name of this pathway: Propanoate metabolism - Treponema sp. OMZ 838
KEGG pathway trm00640
Class: Metabolism > Carbohydrate metabolism
